Solute transport > channels > anion channel (QUAC/ALMT)
Triticum turgidum, MapMan bin assignment (PLAZA 5.0)

Identifier: 24.3.11
Parent bin: Solute transport > channels

Genes assigned to this bin (17):
TRITD7Bv1G048400, TRITD7Bv1G053920, TRITD2Av1G237380, TRITD7Av1G072350, TRITD1Bv1G113190, TRITD6Av1G182080, TRITD6Bv1G171730, TRITD1Av1G124490, TRITD2Bv1G199270, TRITD6Bv1G148310, TRITD2Av1G181450, TRITD6Av1G162760, TRITD7Av1G183230, TRITD7Av1G078970, TRITD3Av1G059220, TRITD2Bv1G148980, TRITD7Bv1G137430
